Mycolic acid biosynthesis - Rothia dentocariosa
KEGG pathway rdn00074
Organism: Rothia dentocariosa (Prokaryotes > Bacteria > Actinomycetota > Rothia)
Genes are placed on KEGG's reference pathway by orthology. The organism may not use every step.
Class: Metabolism > Lipid metabolism

Reactions
Acetyl-CoA => Malonyl-CoA. ATP + Acetyl-CoA + HCO3- <=> ADP + Orthophosphate + Malonyl-CoA (R00742, EC 6.4.1.2). Catalysed by acetyl-CoA/propionyl-CoA/long-chain acyl-CoA carboxylase, biotin carboxylase, biotin carboxyl carrier protein: HMPREF0733_11485.
Malonyl-CoA + Acyl-carrier protein => Malonyl-[acyl-carrier protein]. Malonyl-CoA + Acyl-carrier protein <=> CoA + Malonyl-[acyl-carrier protein] (R01626, EC 2.3.1.39). Catalysed by [acyl-carrier-protein] S-malonyltransferase: HMPREF0733_11808.
Very-long-chain acyl-CoA => Very-long-chain alpha-carboxyacyl-CoA. ATP + Very-long-chain acyl-CoA + HCO3- <=> ADP + Orthophosphate + Very-long-chain alpha-carboxyacyl-CoA (R13256, EC 6.4.1.-). Catalysed by acetyl-CoA/propionyl-CoA/long-chain acyl-CoA carboxylase, biotin carboxylase, biotin carboxyl carrier protein: HMPREF0733_11485; propionyl-CoA/long-chain acyl-CoA carboxylase carboxyl transferase subunit: HMPREF0733_11494.
Apo-[acyl-carrier protein] => Acyl-carrier protein. CoA + Apo-[acyl-carrier protein] <=> Adenosine 3',5'-bisphosphate + Acyl-carrier protein (R01625, EC 2.7.8.7). Catalysed by holo-[acyl-carrier protein] synthase: acpS (HMPREF0733_10262).

Other genes on the map
HMPREF0733_10609: putative acyl carrier protein [K02078]
HMPREF0733_11810: putative acyl carrier protein [K02078]
